Pathway: Ribosome - Gemmatimonas aurantiaca
KEGG pathway gau03010
Organism: Gemmatimonas aurantiaca (Prokaryotes > Bacteria > Gemmatimonadota > Gemmatimonas)
Projected from a reference pathway through KEGG orthologs, so not all of it need apply to this organism.
Class: Genetic Information Processing > Translation

## Genes
  rpsA (GAU_1789): 30S ribosomal protein S1 [K02945]
  rpsB (GAU_1776): 30S ribosomal protein S2 [K02967]
  rpsC (GAU_0879): 30S ribosomal protein S3 [K02982]
  rpsD (GAU_2801): 30S ribosomal protein S4 [K02986]
  rpsD (GAU_1974): 30S ribosomal protein S4 [K02986]
  rpsE (GAU_0890): 30S ribosomal protein S5 [K02988]
  rpsF (GAU_1206): 30S ribosomal protein S6 [K02990]
  rpsG (GAU_0860): 30S ribosomal protein S7 [K02992]
  rpsH (GAU_0887): 30S ribosomal protein S8 [K02994]
  rpsI (GAU_1777): 30S ribosomal protein S9 [K02996]
  rpsJ (GAU_0872): 30S ribosomal protein S10 [K02946]
  rpsK (GAU_1975): 30S ribosomal protein S11 [K02948]
  rpsL (GAU_0859): 30S ribosomal protein S12 [K02950]
  rpsM (GAU_1976): 30S ribosomal protein S13 [K02952]
  rpsN (GAU_0886): 30S ribosomal protein S14 [K02954]
  rpsO (GAU_1765): 30S ribosomal protein S15 [K02956]
  rpsP (GAU_2334): 30S ribosomal protein S16 [K02959]
  rpsQ (GAU_0882): 30S ribosomal protein S17 [K02961]
  rpsR (GAU_1205): 30S ribosomal protein S18 [K02963]
  rpsS (GAU_0877): 30S ribosomal protein S19 [K02965]
  rpsT (GAU_1519): 30S ribosomal protein S20 [K02968]
  rpsU (GAU_1894): 30S ribosomal protein S21 [K02970]
  rplA (GAU_0852): 50S ribosomal protein L1 [K02863]
  rplB (GAU_0876): 50S ribosomal protein L2 [K02886]
  rplC (GAU_0873): 50S ribosomal protein L3 [K02906]
  rplD (GAU_0874): 50S ribosomal protein L4 [K02926]
  rplE (GAU_0885): 50S ribosomal protein L5 [K02931]
  rplF (GAU_0888): 50S ribosomal protein L6 [K02933]
  rplL (GAU_0854): 50S ribosomal protein L7/L12 [K02935]
  rplI (GAU_1203): 50S ribosomal protein L9 [K02939]
  rplJ (GAU_0853): 50S ribosomal protein L10 [K02864]
  rplK (GAU_0851): 50S ribosomal protein L11 [K02867]
  rplM (GAU_1778): 50S ribosomal protein L13 [K02871]
  rplN (GAU_0883): 50S ribosomal protein L14 [K02874]
  rplO (GAU_0892): 50S ribosomal protein L15 [K02876]
  rplP (GAU_0880): 50S ribosomal protein L16 [K02878]
  rplQ (GAU_1972): 50S ribosomal protein L17 [K02879]
  rplR (GAU_0889): 50S ribosomal protein L18 [K02881]
  rplS (GAU_2296): 50S ribosomal protein L19 [K02884]
  rplT (GAU_1876): 50S ribosomal protein L20 [K02887]
  rplU (GAU_1699): 50S ribosomal protein L21 [K02888]
  rplV (GAU_0878): 50S ribosomal protein L22 [K02890]
  rplW (GAU_0875): 50S ribosomal protein L23 [K02892]
  rplX (GAU_0884): 50S ribosomal protein L24 [K02895]
  rplY (GAU_1218): 50S ribosomal protein L25 [K02897]
  rpmA (GAU_1698): 50S ribosomal protein L27 [K02899]
  rpmB (GAU_1971): 50S ribosomal protein L28 [K02902]
  rpmC (GAU_0881): 50S ribosomal protein L29 [K02904]
  rpmD (GAU_0891): 50S ribosomal protein L30 [K02907]
  rpmE (GAU_2822): 50S ribosomal protein L31 [K02909]
  rpmF (GAU_1641): 50S ribosomal protein L32 [K02911]
  rpmG (GAU_0848): 50S ribosomal protein L33 [K02913]
  rpmG (GAU_2832): 50S ribosomal protein L33 [K02913]
  rpmH (GAU_3935): 50S ribosomal protein L34 [K02914]
  rpmI (GAU_1877): 50S ribosomal protein L35 [K02916]
  rpmJ (GAU_1977): 50S ribosomal protein L36 [K02919]
  GAU_r0001: 16S ribosomal RNA [K01977]
  GAU_r0002: 23S ribosomal RNA [K01980]
  GAU_r0003: 5S ribosomal RNA [K01985]
